# MAPK signaling pathway - fly - Bos mutus (wild yak)
KEGG pathway bom04013
Organism: Bos mutus (wild yak) (Eukaryotes > Animals > Mammals > Artiodactyla)
Projected from a reference pathway through KEGG orthologs, so not all of it need apply to this organism.
Class: Environmental Information Processing > Signal transduction

[Interactions and regulation (reference wiring, genes placed by orthology)]
  Key: -> activation, -| inhibition, => induced expression, =| repressed expression, --- binding, -+- dissociation, ..> indirect effect, -/- lost interaction, ... state change.
  EGFR -> SHC1
  SHC1 -> SOS2/SOS1
  SOS2/SOS1 -> KRAS
  KRAS -> BRAF
  BRAF --- YWHAB group (YWHAB, YWHAQ, YWHAZ, 102267511 [YWHAB_Q_Z], 102273578 [YWHAB_Q_Z])
  BRAF phosphorylates MAP2K1
  MAP2K1 phosphorylates MAPK3/MAPK1
  MAPK3/MAPK1 -| CIC; TLE1 group (TLE1, TLE4, TLE6, TLE3, TLE2); ETV6 (phosphorylation)
  MAPK3/MAPK1 phosphorylates ETS1
  ETS1 => PROX1
  TLE1 group =| NR2E1
  CIC =| NR2E1
  ETV6 =| PROX1
  RASA1 -| KRAS
  ROS1 -> GRB2; PTPN11/102265847 [PTPN11]
  GRB2 -> SOS2/SOS1
  PTPN11/102265847 [PTPN11] -> GRB2
  SPRY2 -| GRB2
  SPRY2 -> RASA3
  RASA3 -| KRAS
  PPP2CA/PPP2CB/102279886 [PPP2C] dephosphorylates KSR2 and BRAF
  KSR2 --- YWHAB group
  CNKSR2 -> BRAF
  CNKSR2 --- SAMD10/SAMD12
  IPO7 -> MAPK3/MAPK1
  XPO1 -| ETV6
  SIAH1 group (SIAH1, 102269383 [SIAH1], 102278459 [SIAH1], 102279322 [SIAH1], 102286080 [SIAH1], 102286575 [SIAH1]) --- TBL1XR1/102285105 [TBL1]
  SIAH1 group -> UBE2D4 group (UBE2D4, UBE2D2, UBE2D3, UBE2D1, 102269547 [UBE2D], 102271309 [UBE2D])
  FRK phosphorylates DOK2
  SRC phosphorylates DOK2
  TEC phosphorylates DOK2
  RREB1 -| JUN
  JUN => BMP4; PFN2 group (PFN2, PFN3, PFN1, PFN4, 102269243 [PFN]); DUSP10
  DUSP10 -| MAPK9/MAPK10/MAPK8 (dephosphorylation)
  MAPK9/MAPK10/MAPK8 phosphorylates JUN
  MAPK9/MAPK10/MAPK8 -| ETV6 (phosphorylation)
  ETV6 =| BMP4; PFN2 group; DUSP10
  RAC1 -> TNIK; MAP3K9
  TNIK phosphorylates MAP3K9 and MAP3K7
  TNIK --- TRAF6
  TRAF6 --- MAP3K7
  MAP3K7 phosphorylates MAP2K7 and MAP2K4
  MAP2K4 phosphorylates MAPK9/MAPK10/MAPK8
  MAP2K7 phosphorylates MAPK9/MAPK10/MAPK8
  MAP3K9 phosphorylates MAP2K7
  PPM1B -| MAP3K9; MAP3K7 (dephosphorylation)
  STRN3/STRN/STRN4 --- MAPK9/MAPK10/MAPK8; MAP2K7; JUN
  CYLD -> TRAF6
  TAB2 --- TRAF6; MAP3K7
  MAP3K4 phosphorylates MAP2K3
  MAP2K3 phosphorylates MAPK13 group (MAPK13, MAPK14, MAPK12, MAPK11)
  MAPK13 group phosphorylates ATF2 and MEF2A
  MAPK13 group => TBX2 (indirect effect)
  ATF2 => DUOX2/DUOX1
  MEF2A => SOD2
  MAP3K5 phosphorylates MAP2K3
  MAP3K7 phosphorylates MAP2K3
  MAP3K9 phosphorylates MAP2K3
  BMP4 -> BMPR1B
  BMPR1B ..> MAPK13 group

[Genes]
  ETS1 (102267789): ETS proto-oncogene 1, transcription factor [K02678]
  SOS2 (102277585): son of sevenless homolog 2 [K03099]
  SOS1 (102286943): son of sevenless homolog 1 isoform X1 [K03099]
  TRAF6 (102285891): TNF receptor-associated factor 6 [K03175; EC 2.3.2.27]
  ETV6 (102278763): ETS translocation variant 6/7 [K03211]
  RASA1 (102266032): ras GTPase-activating protein 1 isoform X1 [K04352]
  EGFR (102269868): epidermal growth factor receptor isoform X1 [K04361; EC 2.7.10.1]
  GRB2 (102286241): growth factor receptor-bound protein 2 [K04364]
  BRAF (102278631): serine/threonine-protein kinase B-raf isoform X1 [K04365; EC 2.7.11.1]
  MAP2K1 (102280670): dual specificity mitogen-activated protein kinase kinase 1 isoform X1 [K04368; EC 2.7.12.2]
  MAPK3 (102272368): mitogen-activated protein kinase 3 [K04371; EC 2.7.11.24]
  MAPK1 (102284931): mitogen-activated protein kinase 1 [K04371; EC 2.7.11.24]
  PPP2CA (102266065): serine/threonine-protein phosphatase 2A catalytic subunit alpha isoform [K04382; EC 3.1.3.16]
  102279886: serine/threonine-protein phosphatase 2A catalytic subunit beta isoform-like [K04382; EC 3.1.3.16]
  PPP2CB (102282540): serine/threonine-protein phosphatase 2A catalytic subunit beta isoform [K04382; EC 3.1.3.16]
  RAC1 (102273253): ras-related C3 botulinum toxin substrate 1 isoform X1 [K04392]
  TAB2 (102278516): TGF-beta-activated kinase 1 and MAP3K7-binding protein 2 isoform X1 [K04404]
  MAP3K9 (102271481): mitogen-activated protein kinase kinase kinase 9 isoform X1 [K04417; EC 2.7.11.25]
  MAP3K5 (102276849): LOW QUALITY PROTEIN: mitogen-activated protein kinase kinase kinase 5 [K04426; EC 2.7.11.25]
  MAP3K7 (102264816): mitogen-activated protein kinase kinase kinase 7 isoform X1 [K04427; EC 2.7.11.25]
  MAP3K4 (102283969): mitogen-activated protein kinase kinase kinase 4 isoform X1 [K04428; EC 2.7.11.25]
  MAP2K4 (102287278): dual specificity mitogen-activated protein kinase kinase 4 isoform X1 [K04430; EC 2.7.12.2]
  MAP2K7 (102272638): dual specificity mitogen-activated protein kinase kinase 7 isoform X1 [K04431; EC 2.7.12.2]
  MAP2K3 (102267773): dual specificity mitogen-activated protein kinase kinase 3 [K04432; EC 2.7.12.2]
  MAPK9 (102266960): mitogen-activated protein kinase 9 isoform X1 [K04440; EC 2.7.11.24]
  MAPK10 (102272421): mitogen-activated protein kinase 10 [K04440; EC 2.7.11.24]
  MAPK8 (102277976): mitogen-activated protein kinase 8 isoform X1 [K04440; EC 2.7.11.24]
  MAPK13 (102271030): mitogen-activated protein kinase 13 isoform X1 [K04441; EC 2.7.11.24]
  MAPK14 (102271320): mitogen-activated protein kinase 14 isoform X1 [K04441; EC 2.7.11.24]
  MAPK12 (102285848): LOW QUALITY PROTEIN: mitogen-activated protein kinase 12 [K04441; EC 2.7.11.24]
  MAPK11 (106701244): mitogen-activated protein kinase 11 isoform X1 [K04441; EC 2.7.11.24]
  JUN (102267895): transcription factor Jun [K04448]
  ATF2 (102283891): cyclic AMP-dependent transcription factor ATF-2 isoform X1 [K04450]
  PPM1B (102285746): protein phosphatase 1B isoform X1 [K04461; EC 3.1.3.16]
  TLE1 (102268380): transducin like enhancer of split 1 [K04497]
  TLE4 (102276690): transducin-like enhancer protein 4 [K04497]
  TLE6 (102278481): transducin like enhancer of split 6 [K04497]
  TLE3 (102284167): transducin like enhancer of split 3 [K04497]
  TLE2 (102287950): transducin like enhancer of split 2 [K04497]
  102269383: E3 ubiquitin-protein ligase SIAH1-like [K04506; EC 2.3.2.27]
  SIAH1 (102277369): E3 ubiquitin-protein ligase SIAH1 [K04506; EC 2.3.2.27]
  102278459: E3 ubiquitin-protein ligase SIAH1-like [K04506; EC 2.3.2.27]
  102279322: E3 ubiquitin-protein ligase SIAH1B-like [K04506; EC 2.3.2.27]
  102286080: E3 ubiquitin-protein ligase SIAH1-like [K04506; EC 2.3.2.27]
  102286575: E3 ubiquitin-protein ligase SIAH1 [K04506; EC 2.3.2.27]
  102285105: transducin (beta)-like 1 [K04508]
  TBL1XR1 (102286242): transducin (beta)-like 1 [K04508]
  SOD2 (102283124): superoxide dismutase 2 [K04564; EC 1.15.1.1]
  BMP4 (102266106): bone morphogenetic protein 4 [K04662]
  ROS1 (102269176): ROS proto-oncogene 1, receptor tyrosine kinase [K05088; EC 2.7.10.1]
  SRC (102284506): proto-oncogene tyrosine-protein kinase Src [K05704; EC 2.7.10.2]
  PFN2 (102269030): profilin 2 [K05759]
  102269243: profilin-2 [K05759]
  PFN3 (102270896): profilin 3 [K05759]
  PFN1 (102275654): profilin 1 [K05759]
  PFN4 (102280202): profilin family member 4 [K05759]
  SHC1 (102265814): SHC-transforming protein 1 isoform X3 [K06279]
  102269547: ubiquitin-conjugating enzyme E2 D3 [K06689; EC 2.3.2.23]
  102271309: ubiquitin-conjugating enzyme E2 D3-like [K06689; EC 2.3.2.23]
  UBE2D4 (102272979): ubiquitin-conjugating enzyme E2 D4 isoform X1 [K06689; EC 2.3.2.23]
  UBE2D2 (102281073): ubiquitin-conjugating enzyme E2 D2 isoform X2 [K06689; EC 2.3.2.23]
  UBE2D3 (102285636): ubiquitin-conjugating enzyme E2 D3 isoform X4 [K06689; EC 2.3.2.23]
  UBE2D1 (102286188): ubiquitin-conjugating enzyme E2 D1 isoform X1 [K06689; EC 2.3.2.23]
  102265847: tyrosine-protein phosphatase non-receptor type 11 [K07293; EC 3.1.3.48]
  PTPN11 (102276389): tyrosine-protein phosphatase non-receptor type 11 isoform X3 [K07293; EC 3.1.3.48]
  TEC (102264510): tyrosine-protein kinase Tec isoform X1 [K07364; EC 2.7.10.2]
  KRAS (102286500): GTPase KRas isoform X1 [K07827]
  NR2E1 (102282365): nuclear receptor subfamily 2 group E member 1 [K08545]
  CYLD (102265067): ubiquitin carboxyl-terminal hydrolase CYLD isoform X1 [K08601; EC 3.4.19.12]
  TNIK (102277918): TRAF2 and NCK interacting kinase [K08840; EC 2.7.11.1]
  FRK (102281301): fyn related Src family tyrosine kinase [K08892; EC 2.7.10.2]
  MEF2A (102284000): MADS-box transcription enhancer factor 2A [K09260]
  TBX2 (102269994): T-box protein 2 [K10176]
  RASA3 (102277090): Ras GTPase-activating protein 3 [K12380]
  DUOX2 (102272102): dual oxidase 2 [K13411; EC 1.6.3.1, 1.11.1.-]
  DUOX1 (102277170): dual oxidase 1 [K13411; EC 1.6.3.1, 1.11.1.-]
  BMPR1B (102284193): bone morphogenetic protein receptor type 1B [K13578; EC 2.7.11.30]
  XPO1 (102271871): exportin-1 isoform X1 [K14290]
  102267511: 14-3-3 protein theta [K16197]
  YWHAB (102271554): 14-3-3 protein beta/alpha [K16197]
  102273578: 14-3-3 protein zeta/delta [K16197]
  YWHAQ (102278832): 14-3-3 protein theta [K16197]
  YWHAZ (102283808): 14-3-3 protein zeta/delta [K16197]
  SPRY2 (102270903): sprouty RTK signaling antagonist 2 [K17383]
  CNKSR2 (102279652): connector enhancer of kinase suppressor of Ras 2 [K17536]
  STRN3 (102275576): striatin 3 [K17608]
  STRN (102282479): striatin [K17608]
  STRN4 (102286025): striatin 4 [K17608]
  KSR2 (102280824): kinase suppressor of ras 2 [K18529; EC 2.7.11.1]
  RREB1 (102287985): ras-responsive element-binding protein 1 [K20210]
  PROX1 (102273160): prospero homeobox 1 [K20211]
  DUSP10 (102271186): dual specificity protein phosphatase 10 [K20216; EC 3.1.3.16, 3.1.3.48]
  IPO7 (102278709): importin-7 [K20223]
  CIC (102268773): capicua transcriptional repressor [K20225]
  DOK2 (102281623): docking protein 2 [K20234]
  SAMD10 (102270824): sterile alpha motif domain-containing protein 10/12 [K28209]
  SAMD12 (102280582): sterile alpha motif domain-containing protein 10/12 [K28209]
